L-proline biosynthesis in Alkalibacterium gilvum

Class: Amino-acid biosynthesis. Proteins placed by automatic annotation (unreviewed entries).

Sub-pathway: L-glutamate 5-semialdehyde from L-glutamate
Step 1 of 2: glutamate 5-kinase (EC 2.7.2.11). Genes: proB (SAMN04488113_12036, A0A1H6TGD0)
  L-glutamate + ATP = L-glutamyl 5-phosphate + ADP [RHEA:14877]
Step 2 of 2: glutamate-5-semialdehyde dehydrogenase (EC 1.2.1.41). Genes: proA (SAMN04488113_12037, A0A1H6TGB3)
  L-glutamate 5-semialdehyde + phosphate + NADP(+) = L-glutamyl 5-phosphate + NADPH + H(+) [RHEA:19541]

Sub-pathway: L-proline from L-glutamate 5-semialdehyde
Step 1 of 1: pyrroline-5-carboxylate reductase (EC 1.5.1.2). Genes: proC (SAMN04488113_11532, A0A1H6TCH0)
  L-proline + NAD(+) = (S)-1-pyrroline-5-carboxylate + NADH + 2 H(+) [RHEA:14105]
  L-proline + NADP(+) = (S)-1-pyrroline-5-carboxylate + NADPH + 2 H(+) [RHEA:14109]
